Pathway: Vitamin B6 metabolism - Pipistrellus kuhlii (Kuhl's pipistrelle)
KEGG pathway pkl00750
Organism: Pipistrellus kuhlii (Kuhl's pipistrelle) (Eukaryotes > Animals > Mammals > Chiroptera)
Projected from a reference pathway through KEGG orthologs, so not all of it need apply to this organism.
Class: Metabolism > Metabolism of cofactors and vitamins

Reactions:
- 2-Oxo-3-hydroxy-4-phosphobutanoate <=> O-Phospho-4-hydroxy-L-threonine. O-Phospho-4-hydroxy-L-threonine + 2-Oxoglutarate <=> 2-Oxo-3-hydroxy-4-phosphobutanoate + L-Glutamate (R05085, EC 2.6.1.52). Catalysed by phosphoserine aminotransferase: PSAT1 (118716459).
- Pyridoxine phosphate => Pyridoxal phosphate. Pyridoxine phosphate + Oxygen <=> Hydrogen peroxide + Pyridoxal phosphate (R00278, EC 1.4.3.5). Catalysed by pyridoxamine 5'-phosphate oxidase: 118721893, PNPO (118726380).
- Pyridoxal => Pyridoxal phosphate. ATP + Pyridoxal <=> ADP + Pyridoxal phosphate (R00174, EC 2.7.1.35). Catalysed by pyridoxine kinase: PDXK (118723415).
- Pyridoxal phosphate => Pyridoxal. Pyridoxal phosphate + H2O <=> Pyridoxal + Orthophosphate (R00173, EC 3.1.3.74). Catalysed by pyridoxal phosphatase: PDXP (118728741), 118728786; pyridoxal phosphate phosphatase PHOSPHO2: PHOSPHO2 (118709997).
- Pyridoxal => 4-Pyridoxate. Pyridoxal + Oxygen + H2O <=> 4-Pyridoxate + Hydrogen peroxide (R01709, EC 1.2.3.1). Catalysed by aldehyde oxidase: 118709128, 118709266.
- Pyridoxine <=> Pyridoxal. Pyridoxine + Oxygen <=> Pyridoxal + Hydrogen peroxide (R01711, EC 1.4.3.5). Catalysed by pyridoxamine 5'-phosphate oxidase: 118721893, PNPO.
- Pyridoxine => Pyridoxine phosphate. ATP + Pyridoxine <=> ADP + Pyridoxine phosphate (R01909, EC 2.7.1.35). Catalysed by pyridoxine kinase: PDXK.
- Pyridoxine phosphate => Pyridoxine. Pyridoxine + Orthophosphate <=> Pyridoxine phosphate + H2O (R01911, EC 3.1.3.74). Catalysed by pyridoxal phosphatase: PDXP, 118728786; pyridoxal phosphate phosphatase PHOSPHO2: PHOSPHO2.
- Pyridoxamine phosphate => Pyridoxal phosphate. Pyridoxamine phosphate + H2O + Oxygen <=> Pyridoxal phosphate + Ammonia + Hydrogen peroxide (R00277, EC 1.4.3.5). Catalysed by pyridoxamine 5'-phosphate oxidase: 118721893, PNPO.
- Pyridoxamine <=> Pyridoxal. Pyridoxamine + H2O + Oxygen <=> Pyridoxal + Ammonia + Hydrogen peroxide (R01710, EC 1.4.3.5). Catalysed by pyridoxamine 5'-phosphate oxidase: 118721893, PNPO.
- Pyridoxamine => Pyridoxamine phosphate. ATP + Pyridoxamine <=> ADP + Pyridoxamine phosphate (R02493, EC 2.7.1.35). Catalysed by pyridoxine kinase: PDXK.
- Pyridoxamine phosphate => Pyridoxamine. Pyridoxamine + Orthophosphate <=> Pyridoxamine phosphate + H2O (R02494, EC 3.1.3.74). Catalysed by pyridoxal phosphatase: PDXP, 118728786; pyridoxal phosphate phosphatase PHOSPHO2: PHOSPHO2.
